Tricarboxylic acid cycle in Sediminicola luteus

Class: Carbohydrate metabolism. Proteins placed by automatic annotation (unreviewed entries).

Sub-pathway: (S)-malate from fumarate
Step 1 of 1: fumarate hydratase (EC 4.2.1.2). Genes: fumC (B7P33_11430, A0A2A4G4I5)
  (S)-malate = fumarate + H2O [RHEA:12460]

Sub-pathway: isocitrate from oxaloacetate
Step 1 of 2: citrate synthase (unknown stereospecificity) (EC 2.3.3.16); citrate (Si)-synthase (EC 2.3.3.1). Genes: B7P33_09465 (A0A2A4G949)
  oxaloacetate + acetyl-CoA + H2O = citrate + CoA + H(+) [RHEA:16845]
Step 2 of 2: aconitate hydratase (EC 4.2.1.3). Genes: B7P33_15290 (A0A2A4G732)
  citrate = D-threo-isocitrate [RHEA:10336]

Sub-pathway: succinate from succinyl-CoA (ligase route)
Step 1 of 1: succinate--CoA ligase (ADP-forming) (EC 6.2.1.5); succinate--CoA ligase (GDP-forming) (EC 6.2.1.4). Genes: sucD (B7P33_11935, A0A2A4G5N1), sucC (B7P33_08205, A0A2A4G8F6)
  succinate + ATP + CoA = succinyl-CoA + ADP + phosphate [RHEA:17661]
  GTP + succinate + CoA = succinyl-CoA + GDP + phosphate [RHEA:22120]
